Xanthomonas campestris pv. incanae CFBP1606

Carbohydrate-active enzymes of this genome, by CAZy family (locus or protein name [GenBank protein]).
Taxonomy ID: 92826
Lineage: cellular organisms; Bacteria; Pseudomonadati; Pseudomonadota; Gammaproteobacteria; Lysobacterales; Lysobacteraceae; Xanthomonas; Xanthomonas campestris
Glycoside Hydrolases (GH) in 97 proteins; GlycosylTransferases (GT) in 52 proteins; Polysaccharide Lyases (PL) in 5 proteins; Carbohydrate Esterases (CE) in 9 proteins; Carbohydrate-Binding Modules (CBM) in 15 proteins

GH1 (1): JH295_18935 [WDI97428.1]
GH2 (4): JH295_21320 [WDJ00058.1]; JH295_06320 [WDI99003.1]; JH295_14800 [WDI96712.1]; JH295_05190 [WDI98811.1]
GH3 (7): JH295_12345 [WDI96274.1]; JH295_06315 [WDI99002.1]; JH295_21260 [WDJ00057.1]; JH295_14045 [WDI99953.1]; JH295_15705 [WDI96862.1]; JH295_14665 (NagZ) [WDI96687.1]; JH295_19655 [WDI97556.1]
GH5 (4): JH295_12330 [WDI96271.1]; JH295_00405 [WDI99762.1]; JH295_00410 [WDI97982.1]; JH295_00415 [WDI97983.1]
GH5+CBM2 (1): JH295_03515 [WDI98515.1]
GH5+CBM63 (1): JH295_03430 [WDI98501.1]
GH6 (2): JH295_05200 [WDI99827.1]; JH295_03435 [WDI99807.1]
GH9 (1): JH295_09035 [WDI99475.1]
GH10 (2): JH295_21330 [WDI97842.1]; JH295_21315 [WDI97840.1]
GH12 (1): JH295_04205 [WDI98638.1]
GH13 (6): JH295_04295 [WDI99819.1]; JH295_01040 (TreS) [WDI98091.1]; JH295_17535 [WDJ00002.1]; JH295_02425 (TreY) [WDI98333.1]; JH295_01035 [WDI98090.1]; JH295_08650 [WDI99409.1]
GH15 (3): JH295_05555 [WDI98874.1]; JH295_15765 [WDI96874.1]; JH295_20590 [WDI97722.1]
GH16 (1): JH295_15155 [WDI96769.1]
GH18 (1): JH295_06330 [WDI99005.1]
GH20 (1): JH295_06325 [WDI99004.1]
GH23 (4): JH295_07970 [WDI99293.1]; JH295_21765 [WDJ00070.1]; JH295_09355 [WDI99532.1]; JH295_04075 [WDI98615.1]
GH23+CBM50 (1): JH295_16320 [WDI96964.1]
GH28 (2): JH295_03810 [WDI98566.1]; JH295_09650 [WDI99588.1]
GH29 (2): JH295_06335 [WDI99006.1]; JH295_14825 [WDI96716.1]
GH30 (2): JH295_15770 [WDI96875.1]; JH295_16965 [WDI97074.1]
GH31 (1): JH295_12440 [WDI96290.1]
GH33 (1): JH295_06230 [WDI98990.1]
GH35 (3): JH295_12450 [WDI96291.1]; JH295_08960 [WDI99462.1]; JH295_06300 [WDI99000.1]
GH37 (1): JH295_03470 (TreA) [WDI98507.1]
GH39 (1): JH295_20490 [WDI97702.1]
GH43 (1): JH295_21350 [WDI97846.1]
GH43+CBM91 (4): JH295_21255 [WDJ00056.1]; JH295_15215 [WDI99969.1]; JH295_01115 [WDI98105.1]; JH295_21020 [WDI97792.1]
GH51 (1): JH295_15140 [WDI96766.1]
GH53 (2): JH295_03205 [WDI98466.1]; JH295_14795 [WDI96711.1]
GH67 (1): JH295_21240 [WDJ00055.1]
GH73 (1): JH295_11515 (FlgJ) [WDI96127.1]
GH74 (1): JH295_12460 [WDI96293.1]
GH77 (1): JH295_02420 [WDI98332.1]
GH84 (1): JH295_11075 [WDI96052.1]
GH92 (4): JH295_04380 [WDI98667.1]; JH295_06305 [WDI99001.1]; JH295_15750 [WDI96871.1]; JH295_00150 [WDI97938.1]
GH94 (1): JH295_21110 [WDJ00052.1]
GH95 (1): JH295_12435 [WDI96289.1]
GH97 (2): JH295_08635 [WDI99406.1]; JH295_05185 [WDI98810.1]
GH103 (4): JH295_03815 (MltB) [WDI98567.1]; JH295_10530 [WDI99737.1]; JH295_21545 [WDI97877.1]; JH295_05795 [WDI98917.1]
GH113 (1): JH295_17875 [WDI97236.1]
GH125 (1): JH295_06310 [WDI99848.1]
GH144 (1): JH295_09965 [WDI99644.1]
GH146 (1): JH295_08990 [WDI99467.1]
GH158 (1): JH295_17585 [WDI97183.1]
GH186 (1): JH295_21470 [WDI97869.1]
GHnc (5): JH295_14880 [WDI99964.1]; JH295_08580 [WDI99882.1]; JH295_18395 [WDI97330.1]; JH295_16025 (MltG) [WDI96916.1]; JH295_03820 [WDI98568.1]
GT1 (2): JH295_19930 [WDI97602.1]; JH295_08800 [WDI99434.1]
GT2 (13): JH295_12855 [WDI96365.1]; JH295_17895 [WDI97239.1]; JH295_08790 [WDI99432.1]; JH295_17925 [WDJ00008.1]; JH295_16085 (fragment) [WDI96925.1]; JH295_19865 [WDI97592.1]; JH295_20620 [WDI97727.1]; JH295_18785 [WDI97399.1]; JH295_06470 [WDI99032.1]; JH295_18205 [WDI97296.1]; JH295_19285 [WDI97485.1]; JH295_17885 [WDI97237.1]; JH295_03545 (MdoH) [WDI98521.1]
GT2+GT2+GT4 (1): JH295_11625 [WDI99919.1]
GT2+GTnc (1): JH295_06090 [WDI98966.1]
GT4 (8): JH295_12820 [WDI96359.1]; JH295_08735 [WDI99422.1]; JH295_18265 [WDI97306.1]; JH295_16445 [WDI96979.1]; JH295_04390 [WDI98669.1]; JH295_18245 [WDI97303.1]; JH295_12825 [WDI99936.1]; JH295_18925 [WDI97426.1]
GT5 (1): JH295_02405 (GlgA) [WDI98329.1]
GT9 (1): JH295_16180 [WDI96942.1]
GT19 (1): JH295_14260 (LpxB) [WDI96608.1]
GT20 (2): JH295_05825 (GgpS) [WDI98923.1]; JH295_05550 (OtsA) [WDI98873.1]
GT25 (1): JH295_01380 [WDI98152.1]
GT26 (1): JH295_08760 [WDI99427.1]
GT28 (1): JH295_17660 (MurG) [WDI97198.1]
GT30 (1): JH295_04405 (WaaA) [WDI98672.1]
GT32 (1): JH295_09060 [WDI99479.1]
GT41 (1): JH295_16920 [WDI97065.1]
GT51 (4): JH295_06095 (MrcB) [WDI98967.1]; JH295_15925 (PbpC) [WDI99981.1]; JH295_06465 (MtgA) [WDI99031.1]; JH295_04840 [WDI98749.1]
GT70 (1): JH295_08750 [WDI99425.1]
GT84+GH189+GH94 (1): JH295_10820 [WDI96017.1]
GT94 (1): JH295_08740 [WDI99423.1]
GT119 (2): JH295_17665 (FtsW) [WDI97199.1]; JH295_03770 (RodA) [WDI98561.1]
GT121 (2): JH295_19290 [WDI97486.1]; JH295_04395 [WDI98670.1]
GTnc (3): JH295_13015 [WDI96394.1]; JH295_04140 [WDI98626.1]; JH295_03350 [WDI98488.1]
PL1 (2): JH295_18065 [WDI97269.1]; JH295_06725 [WDI99074.1]
PL3 (1): JH295_14990 [WDI96740.1]
PL4 (1): JH295_04210 [WDI98639.1]
PL10 (1): JH295_00925 (PelA) [WDI98072.1]
CE4 (1): JH295_01830 (PuuE) [WDI98230.1]
CE8 (2): JH295_00920 [WDI98071.1]; JH295_09655 [WDI99589.1]
CE9 (1): JH295_04055 (NagA) [WDI98612.1]
CE11 (1): JH295_17630 [WDI97192.1]
CE12 (2): JH295_01140 [WDI98109.1]; JH295_01080 [WDI98098.1]
CE20 (2): JH295_12455 [WDI96292.1]; JH295_21245 [WDI97828.1]
CBM48+GH13 (5): JH295_01045 (GlgB) [WDI98092.1]; JH295_02415 (TreZ) [WDI98331.1]; JH295_02410 [WDI98330.1]; JH295_02435 (GlgX) [WDI98335.1]; JH295_05405 (GlgX) [WDI98847.1]
CBM50 (3): JH295_12670 [WDI96330.1]; JH295_19495 [WDI97526.1]; JH295_19315 [WDI97491.1]